Glycogen biosynthesis in Jannaschia seosinensis

Class: Glycan biosynthesis. Proteins placed by automatic annotation (unreviewed entries).

Other members. Genes: glgB (JSE7799_02742, A0A0M7BDP7)
